IMP biosynthesis via de novo pathway in Kushneria sinocarnis

Class: Purine metabolism. Proteins placed by automatic annotation (unreviewed entries).

Sub-pathway: IMP from 5-formamido-1-(5-phospho-D-ribosyl)imidazole-4-carboxamide
Step 1 of 1: IMP cyclohydrolase (EC 3.5.4.10); phosphoribosylaminoimidazolecarboxamide formyltransferase (EC 2.1.2.3). Genes: purH (C7446_1368, A0A420WZ68)
  IMP + H2O = 5-formamido-1-(5-phospho-D-ribosyl)imidazole-4-carboxamide [RHEA:18445]
  (6R)-10-formyltetrahydrofolate + 5-amino-1-(5-phospho-beta-D-ribosyl)imidazole-4-carboxamide = 5-formamido-1-(5-phospho-D-ribosyl)imidazole-4-carboxamide + (6S)-5,6,7,8-tetrahydrofolate [RHEA:22192]

Sub-pathway: N(1)-(5-phospho-D-ribosyl)glycinamide from 5-phospho-alpha-D-ribose 1-diphosphate
Step 1 of 2: amidophosphoribosyltransferase (EC 2.4.2.14). Genes: purF (C7446_2665, A0A420WUZ2)
  5-phospho-beta-D-ribosylamine + L-glutamate + diphosphate = 5-phospho-alpha-D-ribose 1-diphosphate + L-glutamine + H2O [RHEA:14905]
Step 2 of 2: phosphoribosylamine--glycine ligase (EC 6.3.4.13). Genes: purD (C7446_0591, A0A420WZA4)
  5-phospho-beta-D-ribosylamine + glycine + ATP = N(1)-(5-phospho-beta-D-ribosyl)glycinamide + ADP + phosphate + H(+) [RHEA:17453]

Sub-pathway: N(2)-formyl-N(1)-(5-phospho-D-ribosyl)glycinamide from N(1)-(5-phospho-D-ribosyl)glycinamide (10-formyl THF route)
Step 1 of 1: phosphoribosylglycinamide formyltransferase 1 (EC 2.1.2.2). Genes: purN (C7446_2099, A0A420WV08)
  N(1)-(5-phospho-beta-D-ribosyl)glycinamide + (6R)-10-formyltetrahydrofolate = N(2)-formyl-N(1)-(5-phospho-beta-D-ribosyl)glycinamide + (6S)-5,6,7,8-tetrahydrofolate + H(+) [RHEA:15053]

Sub-pathway: 5-amino-1-(5-phospho-D-ribosyl)imidazole from N(2)-formyl-N(1)-(5-phospho-D-ribosyl)glycinamide
Step 1 of 2: phosphoribosylformylglycinamidine synthase (EC 6.3.5.3). Genes: purL (C7446_0668, A0A420WZA2)
  N(2)-formyl-N(1)-(5-phospho-beta-D-ribosyl)glycinamide + L-glutamine + ATP + H2O = 2-formamido-N(1)-(5-O-phospho-beta-D-ribosyl)acetamidine + L-glutamate + ADP + phosphate + H(+) [RHEA:17129]
Step 2 of 2: phosphoribosylformylglycinamidine cyclo-ligase (EC 6.3.3.1). Genes: purM (C7446_2098, A0A420WV05)
  2-formamido-N(1)-(5-O-phospho-beta-D-ribosyl)acetamidine + ATP = 5-amino-1-(5-phospho-beta-D-ribosyl)imidazole + ADP + phosphate + H(+) [RHEA:23032]

Sub-pathway: 5-amino-1-(5-phospho-D-ribosyl)imidazole-4-carboxylate from 5-amino-1-(5-phospho-D-ribosyl)imidazole (N5-CAIR route)
Step 1 of 2: 5-(carboxyamino)imidazole ribonucleotide synthase (EC 6.3.4.18). Genes: purK (C7446_2725, A0A420WTV2)
  5-amino-1-(5-phospho-beta-D-ribosyl)imidazole + hydrogencarbonate + ATP = 5-carboxyamino-1-(5-phospho-D-ribosyl)imidazole + ADP + phosphate + 2 H(+) [RHEA:19317]
Step 2 of 2: 5-(carboxyamino)imidazole ribonucleotide mutase (EC 5.4.99.18). Genes: purE (C7446_2726, A0A420WTX2)
  5-carboxyamino-1-(5-phospho-D-ribosyl)imidazole + H(+) = 5-amino-1-(5-phospho-D-ribosyl)imidazole-4-carboxylate [RHEA:13193]

Sub-pathway: 5-amino-1-(5-phospho-D-ribosyl)imidazole-4-carboxamide from 5-amino-1-(5-phospho-D-ribosyl)imidazole-4-carboxylate
Step 1 of 2: phosphoribosylaminoimidazolesuccinocarboxamide synthase (EC 6.3.2.6). Genes: purC (C7446_0647, A0A420WZ86)
  5-amino-1-(5-phospho-D-ribosyl)imidazole-4-carboxylate + L-aspartate + ATP = (2S)-2-[5-amino-1-(5-phospho-beta-D-ribosyl)imidazole-4-carboxamido]succinate + ADP + phosphate + 2 H(+) [RHEA:22628]
Step 2 of 2: adenylosuccinate lyase (EC 4.3.2.2). Genes: C7446_2921 (A0A420WTB7)
  N(6)-(1,2-dicarboxyethyl)-AMP = fumarate + AMP [RHEA:16853]
  (2S)-2-[5-amino-1-(5-phospho-beta-D-ribosyl)imidazole-4-carboxamido]succinate = 5-amino-1-(5-phospho-beta-D-ribosyl)imidazole-4-carboxamide + fumarate [RHEA:23920]

Sub-pathway: formate from 10-formyl-5,6,7,8-tetrahydrofolate
Step 1 of 1: formyltetrahydrofolate deformylase (EC 3.5.1.10). Genes: purU (C7446_0975, A0A420WXT3)
  (6R)-10-formyltetrahydrofolate + H2O = (6S)-5,6,7,8-tetrahydrofolate + formate + H(+) [RHEA:19833]
